Vitamin B2 metabolism in Aeromonas bestiarum
Subsystem of Aeromonas_bestiarum_S12_bc12_testmultiplegenomes (TheMEMOLab/SalmonMicrobialGenomeAtlas_SMGA), a genome-scale metabolic model of Aeromonas bestiarum. It holds 12 reactions and 17 genes.

- D-ribulose 5-phosphate(2-) -> 3,4-dihydroxy-2-butanone 4-phosphate + Formate + H+ in the cytosol. 3,4-Dihydroxy-2-butanone-4-phosphate synthase (EC 4.1.99.12), encoded by Aeromonas_bestiarum_S12_bc12__testmultiplegenomes.RAST.CDS.3090 or Aeromonas_bestiarum_S12_bc12__testmultiplegenomes.RAST.CDS.936.
- 4-(1-D-Ribitylamino)-5-aminouracil + 3,4-dihydroxy-2-butanone 4-phosphate -> 6,7-Dimethyl-8-(1-D-ribityl)lumazine + 2 H2O + phosphate in the cytosol. riboflavin synthase (EC 2.5.1.78, 2.5.1.9), encoded by Aeromonas_bestiarum_S12_bc12__testmultiplegenomes.RAST.CDS.938.
- 2 6,7-Dimethyl-8-(1-D-ribityl)lumazine -> 4-(1-D-Ribitylamino)-5-aminouracil + Riboflavin in the cytosol. riboflavin synthase (EC 2.5.1.9), encoded by Aeromonas_bestiarum_S12_bc12__testmultiplegenomes.RAST.CDS.935 or Aeromonas_bestiarum_S12_bc12__testmultiplegenomes.RAST.CDS.2296.
- ATP + Riboflavin -> ADP + FMN + H+ in the cytosol. Riboflavin Kinase (EC 2.7.1.26), encoded by Aeromonas_bestiarum_S12_bc12__testmultiplegenomes.RAST.CDS.3785.
- ATP + FMN + H+ -> FAD + Diphosphate in the cytosol. FMN Adenylyltransferase (EC 2.7.7.2), encoded by Aeromonas_bestiarum_S12_bc12__testmultiplegenomes.RAST.CDS.3785.
- FMN + H+ + NADPH -> Reduced FMN + NADP+ in the cytosol. FMN reductase (EC 1.5.1.-, 1.5.1.38, 1.5.1.39), encoded by Aeromonas_bestiarum_S12_bc12__testmultiplegenomes.RAST.CDS.2504.
- 4 Fe2+ + 4 H+ + O2 -> 4 Fe3+ + 2 H2O in the cytosol. Ferroxidase (EC 1.16.3.1), encoded by Aeromonas_bestiarum_S12_bc12__testmultiplegenomes.RAST.CDS.421.
- GTP + 3 H2O -> 2,5-Diamino-6-hydroxy-4-(5-phosphoribosylamino)-pyrimidine + Formate + 2 H+ + Diphosphate in the cytosol. GTP cyclohydrolase II, encoded by Aeromonas_bestiarum_S12_bc12__testmultiplegenomes.RAST.CDS.2498 or Aeromonas_bestiarum_S12_bc12__testmultiplegenomes.RAST.CDS.936.
- 2,5-Diamino-6-hydroxy-4-(5-phosphoribosylamino)-pyrimidine + H2O + H+ -> 5-Amino-6-(5-phosphoribosylamino)uracil + Ammonium in the cytosol. diaminohydroxyphosphoribosylaminopyrimidine deaminase, encoded by Aeromonas_bestiarum_S12_bc12__testmultiplegenomes.RAST.CDS.934.
- 5-Amino-6-(5-phosphoribosylamino)uracil + H+ + NADPH -> 5-Amino-6-(5-phosphoribitylamino)uracil + NADP+ in the cytosol. 5-amino-6-(5-phosphoribosylamino)uracil reductase (EC 1.1.1.193), encoded by Aeromonas_bestiarum_S12_bc12__testmultiplegenomes.RAST.CDS.934.
- ATP + GTP -> AMP + Guanosine 3-diphosphate 5-triphosphate + H+ in the cytosol. GTP diphosphokinase (EC 2.7.6.5), encoded by Aeromonas_bestiarum_S12_bc12__testmultiplegenomes.RAST.CDS.3643 or Aeromonas_bestiarum_S12_bc12__testmultiplegenomes.RAST.CDS.4391.
- H2O + NMN -> phosphate + N-Ribosylnicotinamide in the cytosol. 5-Nucleotidase (dTMP) (EC 3.1.3.35, 3.1.3.5, 3.1.3.89), encoded by Aeromonas_bestiarum_S12_bc12__testmultiplegenomes.RAST.CDS.4078 or (Aeromonas_bestiarum_S12_bc12__testmultiplegenomes.RAST.CDS.3449 or Aeromonas_bestiarum_S12_bc12__testmultiplegenomes.RAST.CDS.1099 or Aeromonas_bestiarum_S12_bc12__testmultiplegenomes.RAST.CDS.1881) or Aeromonas_bestiarum_S12_bc12__testmultiplegenomes.RAST.CDS.3635.

Genes: Aeromonas_bestiarum_S12_bc12__testmultiplegenomes.RAST.CDS.934, Aeromonas_bestiarum_S12_bc12__testmultiplegenomes.RAST.CDS.3090, Aeromonas_bestiarum_S12_bc12__testmultiplegenomes.RAST.CDS.936, Aeromonas_bestiarum_S12_bc12__testmultiplegenomes.RAST.CDS.421, Aeromonas_bestiarum_S12_bc12__testmultiplegenomes.RAST.CDS.3785, Aeromonas_bestiarum_S12_bc12__testmultiplegenomes.RAST.CDS.2504, Aeromonas_bestiarum_S12_bc12__testmultiplegenomes.RAST.CDS.2498, Aeromonas_bestiarum_S12_bc12__testmultiplegenomes.RAST.CDS.3643, Aeromonas_bestiarum_S12_bc12__testmultiplegenomes.RAST.CDS.4391, Aeromonas_bestiarum_S12_bc12__testmultiplegenomes.RAST.CDS.4078, Aeromonas_bestiarum_S12_bc12__testmultiplegenomes.RAST.CDS.3449, Aeromonas_bestiarum_S12_bc12__testmultiplegenomes.RAST.CDS.1099, Aeromonas_bestiarum_S12_bc12__testmultiplegenomes.RAST.CDS.1881, Aeromonas_bestiarum_S12_bc12__testmultiplegenomes.RAST.CDS.3635, Aeromonas_bestiarum_S12_bc12__testmultiplegenomes.RAST.CDS.938, Aeromonas_bestiarum_S12_bc12__testmultiplegenomes.RAST.CDS.935, Aeromonas_bestiarum_S12_bc12__testmultiplegenomes.RAST.CDS.2296